Organism: Rhizobium deserti. Proteins placed by automatic annotation (unreviewed entries).

Sub-pathway: FMN from riboflavin (ATP route)
Step 1 of 1: riboflavin kinase (EC 2.7.1.26); FAD synthase (EC 2.7.7.2). Genes: E2F50_11775 (A0A4R5UL33)
  riboflavin + ATP = FMN + ADP + H(+) [RHEA:14357]
  FMN + ATP + H(+) = FAD + diphosphate [RHEA:17237]

Pathway: FMN biosynthesis (cofactor biosynthesis) in Rhizobium deserti.
